Organism: Gandjariella thermophila. Proteins placed by automatic annotation (unreviewed entries).

Sub-pathway: protein N(6)-(lipoyl)lysine from octanoyl-[acyl-carrier-protein]
Step 1 of 2: lipoyl(octanoyl) transferase (EC 2.3.1.181). Genes: lipB (GTS_20520, A0A4D4J7D3)
  octanoyl-[ACP] + L-lysyl-[protein] = N(6)-octanoyl-L-lysyl-[protein] + holo-[ACP] + H(+) [RHEA:17665]
Step 2 of 2: lipoyl synthase (EC 2.8.1.8). Genes: lipA (GTS_20590, A0A4D4J7D2)
  [[Fe-S] cluster scaffold protein carrying a second [4Fe-4S](2+) cluster] + N(6)-octanoyl-L-lysyl-[protein] + 2 oxidized [2Fe-2S]-[ferredoxin] + 2 S-adenosyl-L-methionine + 4 H(+) = [[Fe-S] cluster scaffold protein] + N(6)-[(R)-dihydrolipoyl]-L-lysyl-[protein] + 4 Fe(3+) + 2 hydrogen sulfide + 2 5'-deoxyadenosine + 2 L-methionine + 2 reduced [2Fe-2S]-[ferredoxin] [RHEA:16585]

Pathway: protein lipoylation via endogenous pathway (protein modification) in Gandjariella thermophila.
